Organism: Lotus japonicus
Source: MapMan bin assignment (MapMan store resource 543)

Genes assigned to this bin (5):
lotjagi2g1v0364100, lotjagi3g1v0146600, lotjagi3g1v0161100, lotjagi3g1v0161200_lc, lotjagi5g1v0075200

MapMan bin: Multi-process regulation > ROP-GTPase regulatory system > ROP GTPase effector activities > GTPase effector (RIP)
Identifier: 27.5.5.1
Parent bin: Multi-process regulation > ROP-GTPase regulatory system > ROP GTPase effector activities
